Reactions with no subsystem in Microbacterium barkeri 2011 R4
Subsystem of EMBL GEMs Microbacterium barkeri 2011 R4, a genome-scale metabolic model of Microbacterium barkeri 2011 R4. It holds 16 reactions and 10 genes.

1. Arsenate reductase (thioredoxin) (ASR2), EC 1.20.4.4
   Arsenate + Reduced thioredoxin => Arsenite + H2O + Oxidized thioredoxin  (cytosol)
   Genes: WP_017201945.1

2. 3 hydroxyacyl CoA dehydratase  3 hydroxydodecanoyl CoA (ECOAH5_2)
   (S)-3-Hydroxydodecanoyl-CoA <=> H2O + Trans Dodec 2 enoyl CoA  (cytosol)
   Genes: WP_017202748.1 or WP_017204731.1

3. NAD(P)H-flavin oxidoreductase (FLDO), EC 1.5.1.39
   Reduced FMN + NADP+ => FMN + H+ + NADPH  (cytosol)
   Genes: WP_017202605.1

4. HOPNTAL3, EC 4.1.3.39
   4-Hydroxy-2-oxopentanoate => Acetaldehyde + Pyruvate  (cytosol)

5. Acetohydroxy acid isomeroreductase (KARA1i), EC 1.1.1.86
   (S)-2-Acetolactate + H+ + NADPH => (R)-2,3-Dihydroxy-3-methylbutanoate + NADP+  (cytosol)
   Genes: WP_017204433.1

6. 3-ketoacyl-CoA thiolase (KAT2), EC 2.3.1.9
   3-Oxohexanoyl-CoA + CoA => Acetyl-CoA + Butanoyl-CoA  (cytosol)
   Genes: WP_017202191.1

7. 3-ketoacyl-CoA thiolase (KAT3), EC 2.3.1.9
   3-Oxooctanoyl-CoA + CoA => Acetyl-CoA + Hexanoyl-CoA (n-C6:0CoA)  (cytosol)
   Genes: WP_017202191.1

8. 3-ketoacyl-CoA thiolase (KAT4), EC 2.3.1.9
   3-Oxodecanoyl-CoA + CoA => Acetyl-CoA + Octanoyl-CoA (n-C8:0CoA)  (cytosol)
   Genes: WP_017202191.1

9. 3-ketoacyl-CoA thiolase (KAT5), EC 2.3.1.9
   3-Oxododecanoyl-CoA + CoA => Acetyl-CoA + Decanoyl-CoA (n-C10:0CoA)  (cytosol)
   Genes: WP_017202191.1

10. 3-ketoacyl-CoA thiolase (KAT6), EC 2.3.1.9
   3-Oxotetradecanoyl-CoA + CoA => Acetyl-CoA + Dodecanoyl-CoA (n-C12:0CoA)  (cytosol)
   Genes: WP_017202191.1

11. 3-ketoacyl-CoA thiolase (KAT7), EC 2.3.1.9
   3-Oxohexadecanoyl-CoA + CoA => Acetyl-CoA + Tetradecanoyl-CoA (n-C14:0CoA)  (cytosol)
   Genes: WP_017202191.1

12. Nicotinate phosphoribosyltransferase (NCTPPRT)
   Nicotinate D-ribonucleotide + Diphosphate <=> H+ + Nicotinate + 5-Phospho-alpha-D-ribose 1-diphosphate  (cytosol)
   Genes: WP_017202499.1

13. Phosphoglycerate kinase (PGK_1)
   3-Phospho-D-glyceroyl phosphate + ADP <=> 3-Phospho-D-glycerate + ATP  (cytosol)
   Genes: WP_017202785.1

14. Phosphoglycerate mutase (PGM_1), EC 5.4.2.12
   3-Phospho-D-glycerate <=> D-Glycerate 2-phosphate  (cytosol)
   Genes: WP_017202081.1

15. PPGKr, EC 3.1.3.9
   D-Glucose 6-phosphate + H2O => D-Glucose + Phosphate  (cytosol)
   Genes: WP_017202234.1

16. Biomass reaction (Growth)
   0.000215957 10-Formyltetrahydrofolate + 0.497466 L-Alanine + 0.000215957 S-Adenosyl-L-methionine + 0.286451 L-Arginine + 0.233442 L-Asparagine + 0.233442 L-Aspartate + 52.4155 ATP + 0.00504062 Calcium + 0.00504062 Chloride + 0.000557809 CoA + 9.68419e-05 Co2+ + 0.129292 CTP + 0.000686609 Cu2+ + 0.0886878 L-Cysteine + 0.0253397 DATP + 0.0261638 DCTP + 0.0261638 DGTP + 0.0253397 DTTP + 0.000215957 FAD + 0.00650293 Fe2+ + 0.00756142 Fe3+ + 0.254849 L-Glutamine + 0.254849 L-Glutamate + 0.59329 Glycine + 0.208303 GTP + 47.0666 H2O + 0.0917461 L-Histidine + 0.281354 L-Isoleucine + 0.189029 Potassium + 0.436303 L-Leucine + 0.332324 L-Lysine + 0.148832 L-Methionine + 0.00840103 Magnesium + 0.000215957 5,10-Methylenetetrahydrofolate + 0.000669178 Mn2+ + 9.68419e-05 Menaquinol 8 + 0.00177318 NAD+ + 0.000432883 NADP+ + 0.179414 L-Phenylalanine + 0.214074 L-Proline + 0.000215957 Pyridoxal 5'-phosphate + 0.000215957 Riboflavin + 0.208977 L-Serine + 0.004201 Sulfate + 0.000215957 5,6,7,8-Tetrahydrofolate + 0.000215957 Thiamine diphosphate + 0.245675 L-Threonine + 0.0550478 L-Tryptophan + 0.133541 L-Tyrosine + 0.0968419 Undecaprenyl-diphospho-N-acetylmuramoyl-(N-acetylglucosamine)-L-ala-D-glu-meso-2,6-diaminopimeloyl-D-ala-D-ala + 0.139553 UTP + 0.409798 L-Valine + 0.000330231 Zinc => 52.2462 ADP + 52.2462 H+ + 52.242 Phosphate + 0.749462 Diphosphate  (cytosol)